Calvin cycle in Methylocapsa palsarum

Class: Carbohydrate biosynthesis. Proteins placed by automatic annotation (unreviewed entries).

Member: fructose-bisphosphate aldolase (EC 4.1.2.13). Genes: SAMN05444581_11760 (A0A1I4C132)
  beta-D-fructose 1,6-bisphosphate = D-glyceraldehyde 3-phosphate + dihydroxyacetone phosphate [RHEA:14729]
